# C5-Branched dibasic acid metabolism - Chitinophaga sancti
KEGG pathway csac00660
Organism: Chitinophaga sancti (Prokaryotes > Bacteria > Bacteroidota > Chitinophaga)
Genes are placed on KEGG's reference pathway by orthology. The organism may not use every step.
Class: Metabolism > Carbohydrate metabolism

Isoleucine biosynthesis, pyruvate => 2-oxobutanoate (module M00535, partly present)
1. Pyruvate => (R)-2-Methylmalate. Reaction R07399. No gene is listed for this step.
2. (R)-2-Methylmalate <=> 2-Methylmaleate. (R)-2-Methylmalate <=> 2-Methylmaleate + H2O (R03896, EC 4.2.1.35). Catalysed by 3-isopropylmalate/(R)-2-methylmalate dehydratase large subunit: leuC (SIO70_11305); 3-isopropylmalate/(R)-2-methylmalate dehydratase small subunit: leuD (SIO70_11315).
3. 2-Methylmaleate <=> D-erythro-3-Methylmalate. 2-Methylmaleate + H2O <=> D-erythro-3-Methylmalate (R03898, EC 4.2.1.35). Catalysed by 3-isopropylmalate/(R)-2-methylmalate dehydratase large subunit: leuC; 3-isopropylmalate/(R)-2-methylmalate dehydratase small subunit: leuD.
4. D-erythro-3-Methylmalate <=> 2-Oxobutanoate. 2-Oxobutanoate + CO2 + NADH + H+ <=> D-erythro-3-Methylmalate + NAD+ (R00994, EC 1.1.1.85). Catalysed by 3-isopropylmalate dehydrogenase: leuB (SIO70_11320).

Further reactions
- Pyruvate => (S)-2-Acetolactate. (S)-2-Acetolactate + CO2 <=> 2 Pyruvate (R00226, EC 2.2.1.6). Catalysed by acetolactate synthase I/II/III large subunit: ilvB (SIO70_10990); acetolactate synthase I/III small subunit: ilvN (SIO70_10995).
- Itaconate <=> Itaconyl-CoA. ATP + Itaconate + CoA <=> ADP + Orthophosphate + Itaconyl-CoA (R02404, EC 6.2.1.5). Catalysed by succinyl-CoA synthetase alpha subunit: sucD (SIO70_07360); succinyl-CoA synthetase beta subunit: sucC (SIO70_29445).
